Threonine and Lysine Metabolism in Nocardia uniformis NBRC 13702
Subsystem of EMBL GEMs Nocardia uniformis NBRC 13702, a genome-scale metabolic model of Nocardia uniformis NBRC 13702. It holds 12 reactions and 19 genes.
The model file names no subsystems; reactions are grouped by the subsystem or pathway that their identifiers have in BiGG, VMH, KEGG or MetaCyc, so a group may be only a fragment of its pathway.

- L-Aspartate + ATP ⇌ 4-Phospho-L-aspartate + ADP in the cytosol. Aspartate kinase (EC 2.7.2.4), encoded by WP_067517064.1.
- L-Aspartate 4-semialdehyde + NADP+ + Phosphate ⇌ 4-Phospho-L-aspartate + H+ + NADPH in the cytosol. Aspartate-semialdehyde dehydrogenase (EC 1.2.1.11), encoded by WP_067517019.1.
- L-Homoserine + NADP+ ⇌ L-Aspartate 4-semialdehyde + H+ + NADPH in the cytosol. Homoserine dehydrogenase (NADPH) (EC 1.1.1.3), encoded by WP_067528680.1.
- L-Aspartate 4-semialdehyde + Pyruvate → 2,3-Dihydrodipicolinate + H+ + 2 H2O in the cytosol. Dihydrodipicolinate synthase, encoded by WP_067522668.1 or WP_067527999.1.
- 2,3-Dihydrodipicolinate + H+ + NADPH → NADP+ + 2,3,4,5-Tetrahydrodipicolinate in the cytosol. Dihydrodipicolinate reductase (NADPH) (EC 1.3.1.26), encoded by WP_067526932.1 or WP_067528029.1.
- H2O + Succinyl-CoA + 2,3,4,5-Tetrahydrodipicolinate → CoA + N-Succinyl-2-L-amino-6-oxoheptanedioate in the cytosol. Tetrahydrodipicolinate succinylase (EC 2.3.1.117), encoded by WP_067517706.1 or WP_084521387.1.
- 2-Oxoglutarate + N-Succinyl-LL-2,6-diaminoheptanedioate ⇌ L-Glutamate + N-Succinyl-2-L-amino-6-oxoheptanedioate in the cytosol. Succinyldiaminopimelate transaminase (EC 2.6.1.17), encoded by WP_067519746.1.
- ATP + L-Homoserine → ADP + H+ + O-Phospho-L-homoserine in the cytosol. Homoserine kinase (EC 2.7.1.39), encoded by WP_067528575.1 or WP_067528677.1.
- H2O + O-Phospho-L-homoserine → Phosphate + L-Threonine in the cytosol. Threonine synthase (EC 4.2.3.1), encoded by WP_067528679.1.
- H2O + N-Succinyl-LL-2,6-diaminoheptanedioate → LL-2,6-Diaminoheptanedioate + Succinate in the cytosol. Succinyl-diaminopimelate desuccinylase (EC 3.5.1.18), encoded by WP_067517697.1 or WP_067519137.1.
- LL-2,6-Diaminoheptanedioate ⇌ Meso-2,6-Diaminoheptanedioate in the cytosol. Diaminopimelate epimerase (EC 5.1.1.7), encoded by WP_067528051.1.
- Meso-2,6-Diaminoheptanedioate + H+ → CO2 + L-Lysine in the cytosol. Diaminopimelate decarboxylase (EC 4.1.1.20), encoded by WP_067519946.1 or WP_067528681.1 or WP_084521666.1.